MapMan bin: Multi-process regulation > circadian clock system > evening element regulation > Evening Complex (EC)
Species: Lactuca sativa
Database: MapMan bin assignment (PLAZA 5.0)
Identifier: 27.1.6.3
Parent bin: Multi-process regulation > circadian clock system > evening element regulation
Child terms with annotated genes: Multi-process regulation > circadian clock system > evening element regulation > Evening Complex (EC) > component LUX (3); Multi-process regulation > circadian clock system > evening element regulation > Evening Complex (EC) > component ELF3 (2); Multi-process regulation > circadian clock system > evening element regulation > Evening Complex (EC) > component ELF4 (5)

Multi-process regulation > circadian clock system > evening element regulation > Evening Complex (EC) > component LUX (3):
Lsat_1_v5_gn_9_24661, Lsat_1_v5_gn_8_72921, Lsat_1_v5_gn_5_169461

Multi-process regulation > circadian clock system > evening element regulation > Evening Complex (EC) > component ELF3 (2):
Lsat_1_v5_gn_3_25981, Lsat_1_v5_gn_6_7561

Multi-process regulation > circadian clock system > evening element regulation > Evening Complex (EC) > component ELF4 (5):
- Lsat_1_v5_gn_4_92901
- Lsat_1_v5_gn_7_34980
- Lsat_1_v5_gn_8_70961
- Lsat_1_v5_gn_8_12161
- Lsat_1_v5_gn_5_141721
